Folate Metabolism in Ornithinibacillus contaminans DSM 22953
Subsystem of EMBL GEMs Ornithinibacillus contaminans DSM 22953, a genome-scale metabolic model of Ornithinibacillus contaminans DSM 22953. It holds 7 reactions and 8 genes.
The model file names no subsystems; reactions are grouped by the subsystem or pathway that their identifiers have in BiGG, VMH, KEGG or MetaCyc, so a group may be only a fragment of its pathway.

reaction | equation | compartment | EC | gene rule | PMID
Dihydrofolate reductase | 7,8-Dihydrofolate + NADP+ <-> NADPH + Folate | cytosol | - | WP_047981877.1 | -
Formate-tetrahydrofolate ligase | ATP + Formate + 5,6,7,8-Tetrahydrofolate -> 10-Formyltetrahydrofolate + ADP + Phosphate | cytosol | 6.3.4.3 | WP_047980080.1 | -
Methenyltetrahydrofolate cyclohydrolase | H2O + 5,10-Methenyltetrahydrofolate <-> 10-Formyltetrahydrofolate + H+ | cytosol | 3.5.4.9 | WP_047979954.1 or WP_047980080.1 | -
Glycolaldehyde dehydrogenase | Glycolaldehyde + H2O + NAD+ -> Glycolate + 2 H+ + NADH | cytosol | 1.2.1.21 | WP_047979977.1 or WP_047980382.1 or WP_047982392.1 | -
2-amino-4-hydroxy-6-hydroxymethyldihydropteridine diphosphokinase | ATP + 2 Amino 4 hydroxy 6 hydroxymethyl 7 8 dihydropteridine -> AMP + H+ + 2 Amino 4 hydroxy 6 hydroxymethyl 7 8 dihydropteridine diphosphate | cytosol | - | WP_047980742.1 | -
Dihydropteroate synthase | 4-Aminobenzoate + 2 Amino 4 hydroxy 6 hydroxymethyl 7 8 dihydropteridine diphosphate -> Dihydropteroate + Diphosphate | cytosol | 2.5.1.15 | WP_047980740.1 | -
Methylenetetrahydrofolate dehydrogenase (NADP) | 5,10-Methylenetetrahydrofolate + NADP+ <-> 5,10-Methenyltetrahydrofolate + NADPH | cytosol | 1.5.1.5 | WP_047979954.1 | -